Path2Models BMID000000141975: Ascorbate and aldarate metabolism
Organism: Pseudogulbenkiania sp. (strain NH8B)
4 reactions and 4 genes.
The model assigns no subsystems; reactions are grouped by the KEGG pathway of their KEGG reaction, so a group may be only a fragment of its pathway. Arrows are two-way because the pipeline did not curate directions.

- H2O + NADP(+) + 2,5-dioxopentanoate <-> 2 H(+) + 2-oxoglutarate + NADPH in the intracellular. 2,5-dioxopentanoate:NADP+ 5-oxidoreductase (EC 1.2.1.-, 1.2.1.26, 1.2.1.3), encoded by NH8B_2544 or NH8B_3453.
- ascorbate + Protein N(pi)-phospho-L-histidine <-> Protein histidine + L-ascorbate-6-phosphate in the intracellular. R07671 (EC 2.7.1.69), encoded by NH8B_3708.
- H2O + UDP-D-glucose(2-) + 2 NAD(+) <-> 3 H(+) + 2 NADH(2-) + UDP-alpha-D-glucuronate(3-) in the intracellular. UDP-glucose:NAD+ 6-oxidoreductase (EC 1.1.1.22), encoded by NH8B_3221.
- 3 H(+) + NADH(2-) + D-glucarate <-> D-glucurono-6,3-lactone + 2 H2O + NAD(+) in the intracellular. D-Glucuronolactone:NAD+ oxidoreductase (EC 1.2.1.3), encoded by NH8B_2544 or NH8B_3453.

Genes: NH8B_3221, NH8B_2544, NH8B_3453, NH8B_3708